# Butanoate metabolism - Buttiauxella sp. 3AFRM03
KEGG pathway buf00650
Organism: Buttiauxella sp. 3AFRM03 (Prokaryotes > Bacteria > Enterobacteria > Buttiauxella)
Projected from a reference pathway through KEGG orthologs, so not all of it need apply to this organism.
Class: Metabolism > Carbohydrate metabolism

GABA (gamma-Aminobutyrate) shunt (module M00027, complete in this genome)
Step 1: L-Glutamate => 4-Aminobutanoate. L-Glutamate <=> 4-Aminobutanoate + CO2 (R00261, EC 4.1.1.15). Catalysed by glutamate decarboxylase: D8682_13595.
Step 2: 4-Aminobutanoate <=> Succinate semialdehyde. 4-Aminobutanoate + 2-Oxoglutarate <=> Succinate semialdehyde + L-Glutamate (R01648, EC 2.6.1.19). Catalysed by 4-aminobutyrate aminotransferase: D8682_04265; 4-aminobutyrate aminotransferase / (S)-3-amino-2-methylpropionate transaminase / 5-aminovalerate transaminase: gabT (D8682_24160).
Step 3: Succinate semialdehyde => Succinate. Succinate semialdehyde + NAD+ + H2O <=> Succinate + NADH + H+ (R00713, EC 1.2.1.16, 1.2.1.24). Catalysed by succinate-semialdehyde dehydrogenase / glutarate-semialdehyde dehydrogenase: D8682_04260, D8682_17840; succinate-semialdehyde dehydrogenase: D8682_02675. Alternatively: Succinate semialdehyde + NADP+ + H2O <=> Succinate + NADPH + H+ (R00714, EC 1.2.1.16, 1.2.1.79). Catalysed by succinate-semialdehyde dehydrogenase / glutarate-semialdehyde dehydrogenase: D8682_04260, D8682_17840; succinate-semialdehyde dehydrogenase: D8682_02675.

Further reactions
  Acetyl-CoA <=> Acetoacetyl-CoA. 2 Acetyl-CoA <=> CoA + Acetoacetyl-CoA (R00238, EC 2.3.1.9). Catalysed by acetyl-CoA C-acetyltransferase: D8682_19910.
  Succinate <=> Fumarate. Quinone + Succinate <=> Hydroquinone + Fumarate (R02164, EC 1.3.5.1). Catalysed by succinate dehydrogenase flavoprotein subunit: D8682_22735; succinate dehydrogenase iron-sulfur subunit: D8682_22740; succinate dehydrogenase cytochrome b subunit: D8682_22725; succinate dehydrogenase membrane anchor subunit: D8682_22730; succinate dehydrogenase flavoprotein subunit: D8682_13355; succinate dehydrogenase iron-sulfur subunit: D8682_13360; succinate dehydrogenase subunit C: frdC (D8682_13365); succinate dehydrogenase subunit D: frdD (D8682_13370).
  Pyruvate => Acetyl-CoA. Acetyl-CoA + Formate <=> CoA + Pyruvate (R00212, EC 2.3.1.54). Catalysed by formate C-acetyltransferase: pflB (D8682_07645), pflB (D8682_19425).
  Pyruvate => (S)-2-Acetolactate. (S)-2-Acetolactate + CO2 <=> 2 Pyruvate (R00226, EC 2.2.1.6). Catalysed by acetolactate synthase I/II/III large subunit: D8682_09730, D8682_11595, D8682_14795; acetolactate synthase I/III small subunit: D8682_09725, ilvN (D8682_11590); acetolactate synthase II small subunit: D8682_14790.
  Pyruvate => Acetyl-CoA. 2 Reduced ferredoxin + Acetyl-CoA + CO2 + 2 H+ <=> 2 Oxidized ferredoxin + Pyruvate + CoA (R01196, EC 1.2.7.1). Catalysed by pyruvate-ferredoxin/flavodoxin oxidoreductase: nifJ (D8682_02310).
  Butanal => Butanoyl-CoA. Butanal + CoA + NAD+ <=> Butanoyl-CoA + NADH + H+ (R01172, EC 1.2.1.10). Catalysed by acetaldehyde dehydrogenase / alcohol dehydrogenase: D8682_26060.
  Crotonoyl-CoA <=> (S)-3-Hydroxybutanoyl-CoA. (S)-3-Hydroxybutanoyl-CoA <=> Crotonoyl-CoA + H2O (R03026, EC 4.2.1.17). Catalysed by enoyl-CoA hydratase: D8682_03080; 3-hydroxyacyl-CoA dehydrogenase / enoyl-CoA hydratase / 3-hydroxybutyryl-CoA epimerase: fadJ (D8682_22330); 3-hydroxyacyl-CoA dehydrogenase / enoyl-CoA hydratase / 3-hydroxybutyryl-CoA epimerase / enoyl-CoA isomerase: fadB (D8682_14435).
  (S)-3-Hydroxybutanoyl-CoA <=> Acetoacetyl-CoA. (S)-3-Hydroxybutanoyl-CoA + NAD+ <=> Acetoacetyl-CoA + NADH + H+ (R01975, EC 1.1.1.35). Catalysed by 3-hydroxyacyl-CoA dehydrogenase / enoyl-CoA hydratase / 3-hydroxybutyryl-CoA epimerase: fadJ; 3-hydroxyacyl-CoA dehydrogenase / enoyl-CoA hydratase / 3-hydroxybutyryl-CoA epimerase / enoyl-CoA isomerase: fadB.
  (S)-3-Hydroxybutanoyl-CoA <=> Acetoacetyl-CoA. (S)-3-Hydroxybutanoyl-CoA + NADP+ <=> Acetoacetyl-CoA + NADPH + H+ (R01976, EC 1.1.1.157). Catalysed by 3-hydroxybutyryl-CoA dehydrogenase: paaC (D8682_03070).
  (S)-3-Hydroxybutanoyl-CoA <=> (R)-3-Hydroxybutanoyl-CoA (R03276, EC 5.1.2.3). Catalysed by 3-hydroxyacyl-CoA dehydrogenase / enoyl-CoA hydratase / 3-hydroxybutyryl-CoA epimerase: fadJ; 3-hydroxyacyl-CoA dehydrogenase / enoyl-CoA hydratase / 3-hydroxybutyryl-CoA epimerase / enoyl-CoA isomerase: fadB.

Modules complete in this genome
  GABA (gamma-Aminobutyrate) shunt (M00027)
